Naphthalene degradation - Shewanella xiamenensis
KEGG pathway sxm00626
Organism: Shewanella xiamenensis (Prokaryotes > Bacteria > other Gammaproteobacteria > Shewanella)
Projected from a reference pathway through KEGG orthologs, so not all of it need apply to this organism.
Class: Metabolism > Xenobiotics biodegradation and metabolism

[Reactions]
* 1-Hydroxymethylnaphthalene => 1-Naphthaldehyde. 1-Hydroxymethylnaphthalene + NAD+ <=> 1-Naphthaldehyde + NADH + H+ (R06917, EC 1.1.1.1). Catalysed by S-(hydroxymethyl)glutathione dehydrogenase / alcohol dehydrogenase: MKD32_11030; acetaldehyde dehydrogenase / alcohol dehydrogenase: adhE (MKD32_08970); alcohol dehydrogenase: yiaY (MKD32_14285).
* (2-Naphthyl)methanol => 2-Naphthaldehyde. (2-Naphthyl)methanol + NAD+ <=> 2-Naphthaldehyde + NADH + H+ (R06927, EC 1.1.1.1). Catalysed by S-(hydroxymethyl)glutathione dehydrogenase / alcohol dehydrogenase: MKD32_11030; acetaldehyde dehydrogenase / alcohol dehydrogenase: adhE; alcohol dehydrogenase: yiaY.
